Pitalicum (Penicillium-GEMs): gluconeogenesis I
Organism: Penicillium italicum
3 reactions and 3 genes.
The model file names no subsystems; reactions are grouped by the subsystem or pathway that their identifiers have in BiGG, VMH, KEGG or MetaCyc, so a group may be only a fragment of its pathway.

1. no name ENZRXN-23983
   (S)-malate + NAD+ => pyruvate + CO2 + NADH  (CCO-CYTOSOL)
   Genes: KGO76343.1

2. no name ENZRXN-18931
   ATP + oxaloacetate => phosphoenolpyruvate + CO2 + ADP  (CCO-CYTOSOL)
   Genes: KGO69174.1

3. no name MALIC-NADP-ENZRXN
   NADP+ + (S)-malate => NADPH + CO2 + pyruvate  (CCO-CYTOSOL)
   Genes: KGO76343.1 or KGO73864.1